A KEGG organism pathway
Organism: Paenibacillus psychroresistens (Prokaryotes > Bacteria > Bacilli > Paenibacillus)
The steps and any description are KEGG's general ones. This genome's genes are matched to them by orthology.

## Reaction sequence 1
(1) Pyruvate + Thiamin diphosphate => 2-(alpha-Hydroxyethyl)thiamine diphosphate. Pyruvate + Thiamin diphosphate <=> 2-(alpha-Hydroxyethyl)thiamine diphosphate + CO2 (R00014, EC 1.2.4.1). Catalysed by pyruvate dehydrogenase E1 component subunit alpha: pdhA (EHS13_14455); pyruvate dehydrogenase E1 component subunit beta: EHS13_14460.
(2) 2-(alpha-Hydroxyethyl)thiamine diphosphate + Enzyme N6-(lipoyl)lysine <=> [Dihydrolipoyllysine-residue acetyltransferase] S-acetyldihydrolipoyllysine + Thiamin diphosphate (R03270, EC 1.2.4.1). Catalysed by pyruvate dehydrogenase E1 component subunit alpha: pdhA; pyruvate dehydrogenase E1 component subunit beta: EHS13_14460.
(3) [Dihydrolipoyllysine-residue acetyltransferase] S-acetyldihydrolipoyllysine => Acetyl-CoA + Enzyme N6-(dihydrolipoyl)lysine. Acetyl-CoA + Enzyme N6-(dihydrolipoyl)lysine <=> CoA + [Dihydrolipoyllysine-residue acetyltransferase] S-acetyldihydrolipoyllysine (R02569, EC 2.3.1.12). Catalysed by pyruvate dehydrogenase E2 component (dihydrolipoyllysine-residue acetyltransferase): EHS13_04940, EHS13_14465.
* Alternative to steps 1-3: Pyruvate => Acetyl-CoA. Pyruvate + CoA + NAD+ <=> Acetyl-CoA + CO2 + NADH + H+ (R00209, EC 1.2.1.104). Catalysed by pyruvate dehydrogenase E1 component subunit alpha: pdhA; pyruvate dehydrogenase E1 component subunit beta: EHS13_14460; dihydrolipoyl dehydrogenase: lpdA (EHS13_14470), lpdA (EHS13_25390); pyruvate dehydrogenase E2 component (dihydrolipoyllysine-residue acetyltransferase): EHS13_04940, EHS13_14465. Alternatively: 2 Reduced ferredoxin + Acetyl-CoA + CO2 + 2 H+ <=> 2 Oxidized ferredoxin + Pyruvate + CoA (R01196, EC 1.2.7.1). Catalysed by pyruvate ferredoxin oxidoreductase alpha subunit: EHS13_19495; pyruvate ferredoxin oxidoreductase gamma subunit: EHS13_19500.
(4) Enzyme N6-(dihydrolipoyl)lysine <=> Enzyme N6-(lipoyl)lysine. Enzyme N6-(dihydrolipoyl)lysine + NAD+ <=> Enzyme N6-(lipoyl)lysine + NADH + H+ (R07618, EC 1.8.1.4). Catalysed by dihydrolipoyl dehydrogenase: lpdA.

## Reaction sequence 2
(1) Glycine + Lipoylprotein <=> [Protein]-S8-aminomethyldihydrolipoyllysine + CO2 (R03425, EC 1.4.4.2). Catalysed by glycine cleavage system P protein (glycine dehydrogenase) subunit 1: EHS13_25410; glycine cleavage system P protein (glycine dehydrogenase) subunit 2: EHS13_25415.
(2) [Protein]-S8-aminomethyldihydrolipoyllysine + Tetrahydrofolate <=> Dihydrolipoylprotein + 5,10-Methylenetetrahydrofolate + Ammonia (R04125, EC 2.1.2.10). Catalysed by glycine cleavage system T protein (aminomethyltransferase): gcvT (EHS13_25405).
(3) Dihydrolipoylprotein <=> Lipoylprotein. Dihydrolipoylprotein + NAD+ <=> Lipoylprotein + NADH + H+ (R03815, EC 1.8.1.4). Catalysed by dihydrolipoyl dehydrogenase: lpdA.
(4) From the substrate of step 2: Glycine + Tetrahydrofolate => Ammonia + 5,10-Methylenetetrahydrofolate. Glycine + Tetrahydrofolate + NAD+ <=> 5,10-Methylenetetrahydrofolate + Ammonia + CO2 + NADH + H+ (R01221, EC 1.4.1.27). Catalysed by glycine cleavage system P protein (glycine dehydrogenase) subunit 1: EHS13_25410; glycine cleavage system P protein (glycine dehydrogenase) subunit 2: EHS13_25415; dihydrolipoyl dehydrogenase: lpdA; glycine cleavage system T protein (aminomethyltransferase): gcvT; glycine cleavage system H protein: gcvH (EHS13_25400).

## Reaction sequence 3
(1) Octanoyl-[acp] => [Glycine cleavage system H]-N6-octanoyl-L-lysine. Octanoyl-[acp] + Glycine cleavage system H <=> [Glycine cleavage system H]-N6-octanoyl-L-lysine + Acyl-carrier protein (R12428, EC 2.3.1.181). Catalysed by lipoyl(octanoyl) transferase: EHS13_22025.
(2) [Glycine cleavage system H]-N6-octanoyl-L-lysine => Dihydrolipoylprotein. [Glycine cleavage system H]-N6-octanoyl-L-lysine + [Fe-S] cluster scaffold protein carrying a [4Fe-4S]2+ cluster + 2 S-Adenosyl-L-methionine + 2 Reduced [2Fe-2S] ferredoxin + 8 H+ <=> Dihydrolipoylprotein + [Fe-S] cluster scaffold protein + 2 Hydrogen sulfide + 4 Fe2+ + 2 L-Methionine + 2 5'-Deoxyadenosine + 2 Oxidized [2Fe-2S] ferredoxin (R12424, EC 2.8.1.8). Catalysed by lipoyl synthase: lipA (EHS13_25395).
(3) Dihydrolipoylprotein => Enzyme N6-(dihydrolipoyl)lysine. Dihydrolipoylprotein + Lipoyl-carrier protein E2 <=> Glycine cleavage system H + Enzyme N6-(dihydrolipoyl)lysine (R12432, EC 2.3.1.204). Catalysed by lipoyl-[GcvH]:protein N-lipoyltransferase: EHS13_14445.

## Further reactions
* [Lipoyl-carrier protein E2]-N6-octanoyl-L-lysine => Enzyme N6-(dihydrolipoyl)lysine. [Lipoyl-carrier protein E2]-N6-octanoyl-L-lysine + [Fe-S] cluster scaffold protein carrying a [4Fe-4S]2+ cluster + 2 S-Adenosyl-L-methionine + 2 Reduced [2Fe-2S] ferredoxin + 8 H+ <=> Enzyme N6-(dihydrolipoyl)lysine + [Fe-S] cluster scaffold protein + 2 Hydrogen sulfide + 4 Fe2+ + 2 L-Methionine + 2 5'-Deoxyadenosine + 2 Oxidized [2Fe-2S] ferredoxin (R12423, EC 2.8.1.8). Catalysed by lipoyl synthase: lipA.
* Links Enzyme N6-(dihydrolipoyl)lysine + 2-Methylpropanoyl-CoA and [Dihydrolipoyllysine-residue (2-methylpropanoyl)transferase] S-(2-methylpropanoyl)dihydrolipoyllysine. 2-Methylpropanoyl-CoA + Enzyme N6-(dihydrolipoyl)lysine <=> CoA + [Dihydrolipoyllysine-residue (2-methylpropanoyl)transferase] S-(2-methylpropanoyl)dihydrolipoyllysine (R02662, EC 2.3.1.168). Catalysed by 2-oxoisovalerate dehydrogenase E2 component (dihydrolipoyl transacylase): EHS13_14325.
* Links Enzyme N6-(dihydrolipoyl)lysine + (S)-2-Methylbutanoyl-CoA and [Dihydrolipoyllysine-residue (2-methylpropanoyl)transferase] S-(2-methylbutanoyl)dihydrolipoyllysine. (S)-2-Methylbutanoyl-CoA + Enzyme N6-(dihydrolipoyl)lysine <=> CoA + [Dihydrolipoyllysine-residue (2-methylpropanoyl)transferase] S-(2-methylbutanoyl)dihydrolipoyllysine (R03174, EC 2.3.1.168). Catalysed by 2-oxoisovalerate dehydrogenase E2 component (dihydrolipoyl transacylase): EHS13_14325.
* Links Enzyme N6-(dihydrolipoyl)lysine + 3-Methylbutanoyl-CoA and [Dihydrolipoyllysine-residue (2-methylpropanoyl)transferase] S-(3-methylbutanoyl)dihydrolipoyllysine. 3-Methylbutanoyl-CoA + Enzyme N6-(dihydrolipoyl)lysine <=> CoA + [Dihydrolipoyllysine-residue (2-methylpropanoyl)transferase] S-(3-methylbutanoyl)dihydrolipoyllysine (R04097, EC 2.3.1.168). Catalysed by 2-oxoisovalerate dehydrogenase E2 component (dihydrolipoyl transacylase): EHS13_14325.
* 2-Oxoglutarate + Thiamin diphosphate => 3-Carboxy-1-hydroxypropyl-ThPP. 2-Oxoglutarate + Thiamin diphosphate <=> 3-Carboxy-1-hydroxypropyl-ThPP + CO2 (R00621, EC 1.2.4.2). Catalysed by 2-oxoglutarate dehydrogenase E1 component: EHS13_07325.
* 3-Carboxy-1-hydroxypropyl-ThPP + Enzyme N6-(lipoyl)lysine <=> [Dihydrolipoyllysine-residue succinyltransferase] S-succinyldihydrolipoyllysine + Thiamin diphosphate (R03316, EC 1.2.4.2). Catalysed by 2-oxoglutarate dehydrogenase E1 component: EHS13_07325.
* Links Thiamin diphosphate + 3-Methyl-2-oxobutanoic acid and 2-Methyl-1-hydroxypropyl-ThPP. 3-Methyl-2-oxobutanoic acid + Thiamin diphosphate <=> 2-Methyl-1-hydroxypropyl-ThPP + CO2 (R07599, EC 1.2.4.4). Catalysed by 2-oxoisovalerate dehydrogenase E1 component subunit alpha: EHS13_14315; 2-oxoisovalerate dehydrogenase E1 component subunit beta: EHS13_14320.
* Links 2-Methyl-1-hydroxypropyl-ThPP + Enzyme N6-(lipoyl)lysine and Thiamin diphosphate + [Dihydrolipoyllysine-residue (2-methylpropanoyl)transferase] S-(2-methylpropanoyl)dihydrolipoyllysine. 2-Methyl-1-hydroxypropyl-ThPP + Enzyme N6-(lipoyl)lysine <=> [Dihydrolipoyllysine-residue (2-methylpropanoyl)transferase] S-(2-methylpropanoyl)dihydrolipoyllysine + Thiamin diphosphate (R07600, EC 1.2.4.4). Catalysed by 2-oxoisovalerate dehydrogenase E1 component subunit alpha: EHS13_14315; 2-oxoisovalerate dehydrogenase E1 component subunit beta: EHS13_14320.
* Links Thiamin diphosphate + 4-Methyl-2-oxopentanoate and 3-Methyl-1-hydroxybutyl-ThPP. 4-Methyl-2-oxopentanoate + Thiamin diphosphate <=> 3-Methyl-1-hydroxybutyl-ThPP + CO2 (R07601, EC 1.2.4.4). Catalysed by 2-oxoisovalerate dehydrogenase E1 component subunit alpha: EHS13_14315; 2-oxoisovalerate dehydrogenase E1 component subunit beta: EHS13_14320.
* Links 3-Methyl-1-hydroxybutyl-ThPP + Enzyme N6-(lipoyl)lysine and Thiamin diphosphate + [Dihydrolipoyllysine-residue (2-methylpropanoyl)transferase] S-(3-methylbutanoyl)dihydrolipoyllysine. 3-Methyl-1-hydroxybutyl-ThPP + Enzyme N6-(lipoyl)lysine <=> [Dihydrolipoyllysine-residue (2-methylpropanoyl)transferase] S-(3-methylbutanoyl)dihydrolipoyllysine + Thiamin diphosphate (R07602, EC 1.2.4.4). Catalysed by 2-oxoisovalerate dehydrogenase E1 component subunit alpha: EHS13_14315; 2-oxoisovalerate dehydrogenase E1 component subunit beta: EHS13_14320.
* Links Thiamin diphosphate + (S)-3-Methyl-2-oxopentanoic acid and 2-Methyl-1-hydroxybutyl-ThPP. (S)-3-Methyl-2-oxopentanoic acid + Thiamin diphosphate <=> 2-Methyl-1-hydroxybutyl-ThPP + CO2 (R07603, EC 1.2.4.4). Catalysed by 2-oxoisovalerate dehydrogenase E1 component subunit alpha: EHS13_14315; 2-oxoisovalerate dehydrogenase E1 component subunit beta: EHS13_14320.
* Links 2-Methyl-1-hydroxybutyl-ThPP + Enzyme N6-(lipoyl)lysine and Thiamin diphosphate + [Dihydrolipoyllysine-residue (2-methylpropanoyl)transferase] S-(2-methylbutanoyl)dihydrolipoyllysine. 2-Methyl-1-hydroxybutyl-ThPP + Enzyme N6-(lipoyl)lysine <=> [Dihydrolipoyllysine-residue (2-methylpropanoyl)transferase] S-(2-methylbutanoyl)dihydrolipoyllysine + Thiamin diphosphate (R07604, EC 1.2.4.4). Catalysed by 2-oxoisovalerate dehydrogenase E1 component subunit alpha: EHS13_14315; 2-oxoisovalerate dehydrogenase E1 component subunit beta: EHS13_14320.
* [Dihydrolipoyllysine-residue succinyltransferase] S-glutaryldihydrolipoyllysine => Enzyme N6-(dihydrolipoyl)lysine + Glutaryl-CoA. Glutaryl-CoA + Enzyme N6-(dihydrolipoyl)lysine <=> CoA + [Dihydrolipoyllysine-residue succinyltransferase] S-glutaryldihydrolipoyllysine (R02571, EC 2.3.1.61). Catalysed by 2-oxoglutarate dehydrogenase E2 component (dihydrolipoamide succinyltransferase): odhB (EHS13_07330).
* [Dihydrolipoyllysine-residue succinyltransferase] S-succinyldihydrolipoyllysine => Succinyl-CoA + Enzyme N6-(dihydrolipoyl)lysine. Succinyl-CoA + Enzyme N6-(dihydrolipoyl)lysine <=> CoA + [Dihydrolipoyllysine-residue succinyltransferase] S-succinyldihydrolipoyllysine (R02570, EC 2.3.1.61). Catalysed by 2-oxoglutarate dehydrogenase E2 component (dihydrolipoamide succinyltransferase): odhB.

## Compounds on the reference map, across all species
CO2; Ammonia; Pyruvate; Acetyl-CoA; 2-Oxoglutarate; Glycine; Thiamin diphosphate; Succinyl-CoA; Tetrahydrofolate; 3-Methyl-2-oxobutanoic acid; 5,10-Methylenetetrahydrofolate; 4-Methyl-2-oxopentanoate; 2-Oxoadipate; Glutaryl-CoA; 2-Methylpropanoyl-CoA; (S)-3-Methyl-2-oxopentanoic acid; [Protein]-S8-aminomethyldihydrolipoyllysine; Octanoyl-CoA; Lipoylprotein; Dihydrolipoate; 3-Methylbutanoyl-CoA; Dihydrolipoylprotein; 2-(alpha-Hydroxyethyl)thiamine diphosphate; 3-Carboxy-1-hydroxypropyl-ThPP; Octanoyl-[acp]; [Dihydrolipoyllysine-residue succinyltransferase] S-glutaryldihydrolipoyllysine; Octanoic acid; Enzyme N6-(lipoyl)lysine; Enzyme N6-(dihydrolipoyl)lysine; 3-Methyl-1-hydroxybutyl-ThPP; [Dihydrolipoyllysine-residue (2-methylpropanoyl)transferase] S-(3-methylbutanoyl)dihydrolipoyllysine; 2-Methyl-1-hydroxypropyl-ThPP; [Dihydrolipoyllysine-residue (2-methylpropanoyl)transferase] S-(2-methylpropanoyl)dihydrolipoyllysine; 2-Methyl-1-hydroxybutyl-ThPP; [Dihydrolipoyllysine-residue (2-methylpropanoyl)transferase] S-(2-methylbutanoyl)dihydrolipoyllysine; (S)-2-Methylbutanoyl-CoA; Lipoyl-AMP; (R)-Lipoate; [Dihydrolipoyllysine-residue succinyltransferase] S-succinyldihydrolipoyllysine; [Dihydrolipoyllysine-residue acetyltransferase] S-acetyldihydrolipoyllysine; [Glycine cleavage system H]-N6-octanoyl-L-lysine; [Lipoyl-carrier protein E2]-N6-octanoyl-L-lysine; Dihydrolipoyl-AMP; 4-Carboxy-1-hydroxybutyryl-ThPP

Name of this pathway: Lipoic acid metabolism - Paenibacillus psychroresistens
KEGG pathway ppsc00785
Class: Metabolism > Metabolism of cofactors and vitamins

## Modules complete in this genome
* Glycine cleavage system (M00621)
* Pyruvate oxidation, pyruvate => acetyl-CoA (M00307)
* Lipoic acid biosynthesis, animals and bacteria, octanoyl-ACP => dihydrolipoyl-H => dihydrolipoyl-E2 (M00883)

## Related pathways
* Citrate cycle (TCA cycle); Fatty acid biosynthesis; Glycine, serine and threonine metabolism; Valine, leucine and isoleucine degradation; Lysine degradation; Pyruvate metabolism
